Glycogen biosynthesis in Nonomuraea mesophila

Class: Glycan biosynthesis. Proteins placed by automatic annotation (unreviewed entries).

Member: glucose-1-phosphate adenylyltransferase (EC 2.7.7.27). Genes: glgC (E1295_39285, A0A4R5EE85)
  alpha-D-glucose 1-phosphate + ATP + H(+) = ADP-alpha-D-glucose + diphosphate [RHEA:12120]
Member: maltokinase (EC 2.7.1.175). Genes: E1295_36450 (A0A4R5EKP1)
  D-maltose + ATP = alpha-maltose 1-phosphate + ADP + H(+) [RHEA:31915]
Other members. Genes: glgB (E1295_36440, A0A4R5EKL8)
